Complex: Predicted complex C8B-DPY19L3-ISM2-RSPO3
Organism: Homo sapiens
Complex Portal accession: CPX-12072

Components:
- C8B (Complement component C8 beta chain, UniProt P07358)
- ISM2 (Isthmin-2, UniProt Q6H9L7)
- DPY19L3 (Protein C-mannosyl-transferase DPY19L3, UniProt Q6ZPD9)
- RSPO3 (R-spondin-3, UniProt Q9BXY4)

hu.MAP: huMAP3_07352.1
Evidence: machine learning method evidence used in automatic assertion (ECO:0008004)